Organism: Trochodendron aralioides
Source: MapMan bin assignment (PLAZA 5.0)

Genes assigned to this bin (1):
- TAR626G1397

MapMan bin: Protein translocation > peroxisome > importomer translocation system > cargo-receptor system > component Pex5
Identifier: 23.4.1.1.1
Parent bin: Protein translocation > peroxisome > importomer translocation system > cargo-receptor system
